Pathway: Benzoate degradation - Pseudomonas canadensis
KEGG pathway pcaa00362
Organism: Pseudomonas canadensis (Prokaryotes > Bacteria > other Gammaproteobacteria > Pseudomonas)
Derived from the reference map by orthology, which does not show that the pathway is active here.
Class: Metabolism > Xenobiotics biodegradation and metabolism

## Catechol ortho-cleavage, catechol => 3-oxoadipate (module M00568, complete in this genome)
Step 1: Catechol => cis,cis-Muconate. Catechol + Oxygen <=> cis,cis-Muconate (R00817, EC 1.13.11.1). Catalysed by catechol 1,2-dioxygenase: catA (V6L78_08565).
Step 2: cis,cis-Muconate <=> (S)-5-Oxo-2,5-dihydrofuran-2-acetate (R06989, EC 5.5.1.1). Catalysed by muconate cycloisomerase: V6L78_08555.
Step 3: (S)-5-Oxo-2,5-dihydrofuran-2-acetate <=> 2-Oxo-2,3-dihydrofuran-5-acetate (R06990, EC 5.3.3.4). Catalysed by muconolactone D-isomerase: catC (V6L78_08560).
Step 4: 2-Oxo-2,3-dihydrofuran-5-acetate => 3-Oxoadipate. 2-Oxo-2,3-dihydrofuran-5-acetate + H2O <=> 3-Oxoadipate (R02991, EC 3.1.1.24). Catalysed by 3-oxoadipate enol-lactonase: V6L78_11890, pcaD (V6L78_27500).

## Further reactions
- Cyclohexane-1-carboxylate => trans-4-Hydroxycyclohexanecarboxylate. Cyclohexane-1-carboxylate + 2 Reduced ferredoxin + Oxygen + 2 H+ <=> trans-4-Hydroxycyclohexanecarboxylate + 2 Oxidized ferredoxin + H2O (R13327, EC 1.14.15.40). Catalysed by 3-phenylpropionate/trans-cinnamate dioxygenase ferredoxin reductase component: V6L78_22420; ferredoxin, 2Fe-2S: fdx (V6L78_09130).
- 2-Hydroxymuconate <=> gamma-Oxalocrotonate (R03966, EC 5.3.2.6). Catalysed by 4-oxalocrotonate tautomerase: V6L78_01955.
- 3-Oxoadipyl-CoA => Succinyl-CoA + Acetyl-CoA. Succinyl-CoA + Acetyl-CoA <=> CoA + 3-Oxoadipyl-CoA (R00829, EC 2.3.1.16, 2.3.1.174). Catalysed by acetyl-CoA acyltransferase: V6L78_13235, fadA (V6L78_26240); 3-oxoadipyl-CoA thiolase: pcaF (V6L78_27530).
- 3,4-Dihydroxybenzoate => 3-Carboxy-cis,cis-muconate. 3,4-Dihydroxybenzoate + Oxygen <=> 3-Carboxy-cis,cis-muconate (R01631, EC 1.13.11.3). Catalysed by protocatechuate 3,4-dioxygenase, alpha subunit: pcaG (V6L78_27520); protocatechuate 3,4-dioxygenase, beta subunit: pcaH (V6L78_27525).
- 3-Carboxy-cis,cis-muconate => 2-Carboxy-2,5-dihydro-5-oxofuran-2-acetate. 2-Carboxy-2,5-dihydro-5-oxofuran-2-acetate <=> 3-Carboxy-cis,cis-muconate (R03307, EC 5.5.1.2). Catalysed by 3-carboxy-cis,cis-muconate cycloisomerase: V6L78_27505.
- 2-Carboxy-2,5-dihydro-5-oxofuran-2-acetate <=> 2-Oxo-2,3-dihydrofuran-5-acetate. 2-Carboxy-2,5-dihydro-5-oxofuran-2-acetate <=> 2-Oxo-2,3-dihydrofuran-5-acetate + CO2 (R03470, EC 4.1.1.44). Catalysed by 4-carboxymuconolactone decarboxylase: V6L78_23500, pcaC (V6L78_27495), V6L78_30290.
- Parapyruvate => Pyruvate. Parapyruvate <=> 2 Pyruvate (R00008, EC 4.1.3.17). Catalysed by 4-hydroxy-4-methyl-2-oxoglutarate aldolase: V6L78_13425.
- 4-Hydroxybenzoate <=> 3,4-Dihydroxybenzoate. 4-Hydroxybenzoate + Oxygen + NADPH + H+ <=> 3,4-Dihydroxybenzoate + NADP+ + H2O (R01298, EC 1.14.13.2). Catalysed by p-hydroxybenzoate 3-monooxygenase: pobA (V6L78_26505).
- 4-Hydroxybenzoyl-CoA => 4-Hydroxybenzoate. 4-Hydroxybenzoyl-CoA + H2O <=> 4-Hydroxybenzoate + CoA (R01301, EC 3.1.2.23). Catalysed by 4-hydroxybenzoyl-CoA thioesterase: ybgC (V6L78_09885).
- 3-Hydroxypimeloyl-CoA => 3-Oxopimeloyl-CoA. 3-Hydroxypimeloyl-CoA + NAD+ <=> 3-Oxopimeloyl-CoA + NADH + H+ (R05305, EC 1.1.1.35). Catalysed by 3-hydroxyacyl-CoA dehydrogenase / enoyl-CoA hydratase / 3-hydroxybutyryl-CoA epimerase: V6L78_11190; 3-hydroxyacyl-CoA dehydrogenase / enoyl-CoA hydratase / 3-hydroxybutyryl-CoA epimerase / enoyl-CoA isomerase: fadB (V6L78_26245).
- 3-Oxopimeloyl-CoA => Glutaryl-CoA. 3-Oxopimeloyl-CoA + CoA <=> Glutaryl-CoA + Acetyl-CoA (R05586, EC 2.3.1.16). Catalysed by acetyl-CoA acyltransferase: V6L78_13235, fadA.
- Glutaryl-CoA => Crotonoyl-CoA. Glutaryl-CoA + Electron-transferring flavoprotein <=> Crotonoyl-CoA + Reduced electron-transferring flavoprotein + CO2 (R02488, EC 1.3.8.6). Catalysed by glutaryl-CoA dehydrogenase: V6L78_02715.
- Crotonoyl-CoA => (S)-3-Hydroxybutanoyl-CoA. (S)-3-Hydroxybutanoyl-CoA <=> Crotonoyl-CoA + H2O (R03026, EC 4.2.1.17). Catalysed by enoyl-CoA hydratase: V6L78_13305, V6L78_18745; 3-hydroxyacyl-CoA dehydrogenase / enoyl-CoA hydratase / 3-hydroxybutyryl-CoA epimerase: V6L78_11190; 3-hydroxyacyl-CoA dehydrogenase / enoyl-CoA hydratase / 3-hydroxybutyryl-CoA epimerase / enoyl-CoA isomerase: fadB.
- (S)-3-Hydroxybutanoyl-CoA => Acetoacetyl-CoA. (S)-3-Hydroxybutanoyl-CoA + NADP+ <=> Acetoacetyl-CoA + NADPH + H+ (R01976, EC 1.1.1.157). Catalysed by 3-hydroxybutyryl-CoA dehydrogenase: V6L78_13310.
- Acetoacetyl-CoA => Acetyl-CoA. 2 Acetyl-CoA <=> CoA + Acetoacetyl-CoA (R00238, EC 2.3.1.16, 2.3.1.9). Catalysed by acetyl-CoA C-acetyltransferase: V6L78_00135, V6L78_11185, V6L78_17235, V6L78_18735, V6L78_23250; acetyl-CoA acyltransferase: V6L78_13235, fadA.
- 4-Carboxy-4-hydroxy-2-oxoadipate <=> Oxaloacetate + Pyruvate (R00350, EC 4.1.3.17). Catalysed by 4-hydroxy-4-methyl-2-oxoglutarate aldolase: V6L78_13425.

## Other genes on the map
- V6L78_24860

## Modules complete in this genome
- Catechol ortho-cleavage, catechol => 3-oxoadipate (M00568)
